Pathway: Arginine biosynthesis - Ornithinimicrobium pratense
KEGG pathway serw00220
Organism: Ornithinimicrobium pratense (Prokaryotes > Bacteria > Actinomycetota > Ornithinimicrobium)
Derived from the reference map by orthology, which does not show that the pathway is active here.
Class: Metabolism > Amino acid metabolism

Arginine biosynthesis, ornithine => arginine (module M00844, complete in this genome):
1. Carbamoyl phosphate + L-Ornithine => L-Citrulline. Carbamoyl phosphate + L-Ornithine <=> Orthophosphate + L-Citrulline (R01398, EC 2.1.3.3). Catalysed by ornithine carbamoyltransferase: argF (FY030_02310).
2. L-Citrulline + L-Aspartate => N-(L-Arginino)succinate. ATP + L-Citrulline + L-Aspartate <=> AMP + Diphosphate + N-(L-Arginino)succinate (R01954, EC 6.3.4.5). Catalysed by argininosuccinate synthase: argG (FY030_12050).
3. N-(L-Arginino)succinate => L-Arginine + Fumarate. N-(L-Arginino)succinate <=> Fumarate + L-Arginine (R01086, EC 4.3.2.1). Catalysed by argininosuccinate lyase: argH (FY030_08945).

Ornithine-ammonia cycle (module M00978, partly present):
1. Ammonia => L-Glutamine. ATP + L-Glutamate + Ammonia <=> ADP + Orthophosphate + L-Glutamine (R00253, EC 6.3.1.2). Catalysed by glutamine synthetase: glnA (FY030_05320), FY030_09035.
2. L-Glutamine => Carbamoyl phosphate. 2 ATP + L-Glutamine + HCO3- + H2O <=> 2 ADP + Orthophosphate + L-Glutamate + Carbamoyl phosphate (R00575, EC 6.3.5.5). Catalysed by carbamoyl-phosphate synthase large subunit: carB (FY030_08750); carbamoyl-phosphate synthase small subunit: carA (FY030_08755).
3. Carbamoyl phosphate => L-Citrulline. Reaction R01398 (argF), as in step 1 of module M00844.
4. L-Citrulline => N-(L-Arginino)succinate. Reaction R01954 (argG), as in step 2 of module M00844.
5. N-(L-Arginino)succinate => L-Arginine. Reaction R01086 (argH), as in step 3 of module M00844.
6. L-Arginine => CO2 + Ammonia. Reaction R13308. No gene is listed for this step.

Further reactions:
  L-Glutamate <=> Ammonia. L-Glutamate + NAD+ + H2O <=> 2-Oxoglutarate + Ammonia + NADH + H+ (R00243, EC 1.4.1.2). Catalysed by glutamate dehydrogenase: FY030_04220.
  Ammonia <=> Carbamoyl phosphate. ATP + Ammonia + HCO3- <=> ADP + Carbamoyl phosphate + H2O (R00150, EC 2.7.2.2). Catalysed by carbamate kinase: FY030_02730.
  L-Glutamate <=> Ammonia. L-Glutamate + NADP+ + H2O <=> 2-Oxoglutarate + Ammonia + NADPH + H+ (R00248, EC 1.4.1.4). Catalysed by glutamate dehydrogenase (NADP+): FY030_05625.
  L-Arginine <=> L-Citrulline. L-Arginine + H2O <=> L-Citrulline + Ammonia (R00552, EC 3.5.3.6). Catalysed by arginine deiminase: FY030_13810.
  L-Glutamine => Ammonia. L-Glutamine + H2O <=> L-Glutamate + Ammonia (R00256, EC 3.5.1.2, 6.3.5.5). Catalysed by glutaminase: glsA (FY030_07945); carbamoyl-phosphate synthase large subunit: carB; carbamoyl-phosphate synthase small subunit: carA.
  2-Oxoglutarate => L-Glutamate. L-Alanine + 2-Oxoglutarate <=> Pyruvate + L-Glutamate (R00258, EC 2.6.1.2). Catalysed by alanine-synthesizing transaminase: FY030_10965.
  2-Oxoglutarate => L-Glutamate. L-Aspartate + 2-Oxoglutarate <=> Oxaloacetate + L-Glutamate (R00355, EC 2.6.1.1). Catalysed by aspartate aminotransferase: FY030_12045, FY030_13885.

Compounds on the reference map, across all species:
CO2; Ammonia; L-Glutamate; 2-Oxoglutarate; L-Aspartate; L-Arginine; L-Glutamine; L-Ornithine; Urea; Fumarate; Carbamoyl phosphate; HCO3-; L-Citrulline; N-Acetylornithine; N-Acetyl-L-glutamate; Urea-1-carboxylate; N-Acetyl-L-glutamate 5-semialdehyde; N-(L-Arginino)succinate; N-Acetyl-L-glutamate 5-phosphate; N-Acetyl-L-citrulline; LysW-L-glutamate; LysW-L-glutamyl 5-phosphate; LysW-L-glutamate 5-semialdehyde; LysW-L-ornithine

Modules complete in this genome:
  Arginine biosynthesis, ornithine => arginine (M00844)

Related pathways:
  Citrate cycle (TCA cycle); Pyrimidine metabolism; Alanine, aspartate and glutamate metabolism; Arginine and proline metabolism; D-Amino acid metabolism; Nitrogen metabolism
